Organism: Streptomyces agglomeratus. Proteins placed by automatic annotation (unreviewed entries).

Member: phosphoenolpyruvate carboxykinase (GTP) (EC 4.1.1.32). Genes: pckG (AS594_13015, A0A1E5P6W9)
  oxaloacetate + GTP = phosphoenolpyruvate + GDP + CO2 [RHEA:10388]
Member: fructose-bisphosphatase (EC 3.1.3.11). Genes: AS594_12705 (A0A1E5P6Q3)
  beta-D-fructose 1,6-bisphosphate + H2O = beta-D-fructose 6-phosphate + phosphate [RHEA:11064]
Member: glucose-6-phosphate isomerase (EC 5.3.1.9). Genes: pgi (AS594_26065, A0A1E5PD28)
  alpha-D-glucose 6-phosphate = beta-D-fructose 6-phosphate [RHEA:11816]
Member: triose-phosphate isomerase (EC 5.3.1.1). Genes: tpiA (AS594_26045, A0A1E5PD24)
  D-glyceraldehyde 3-phosphate = dihydroxyacetone phosphate [RHEA:18585]
Member: pyruvate carboxylase (EC 6.4.1.1). Genes: AS594_36945 (A0A1E5NY34)
  hydrogencarbonate + pyruvate + ATP = oxaloacetate + ADP + phosphate + H(+) [RHEA:20844]

Pathway: gluconeogenesis (carbohydrate biosynthesis) in Streptomyces agglomeratus.
